Organism: Oryza sativa ssp. japonica
Source: MapMan bin assignment (PLAZA 5.0)

Genes assigned to this bin (4):
- LOC107278054 (protein SPEAR1)
- LOC107278385 (uncharacterized LOC107278385)
- LOC4325520 (protein SPEAR3)
- LOC9271635 (protein SPEAR2)

MapMan bin: RNA biosynthesis > transcriptional regulation > transcriptional repression > transcriptional repressor (TIE/SPL)
Identifier: 15.5.51.4
Parent bin: RNA biosynthesis > transcriptional regulation > transcriptional repression
